One subsystem of EMBL GEMs Taylorella asinigenitalis MCE3, a genome-scale metabolic model of Taylorella asinigenitalis MCE3: 3 reactions and 3 genes.
The model file names no subsystems; reactions are grouped by the subsystem or pathway that their identifiers have in BiGG, VMH, KEGG or MetaCyc, so a group may be only a fragment of its pathway.

1. Glutamine synthetase, EC 6.3.1.2
   ATP + L-Glutamate + Ammonium => ADP + L-Glutamine + H+ + Phosphate  (cytosol)
   Genes: WP_014111757.1

2. Glutaminase, EC 6.3.5.5
   L-Glutamine + H2O => L-Glutamate + Ammonium  (cytosol)
   Genes: WP_014110944.1

3. Glutamate dehydrogenase (NADP), EC 1.4.1.4
   L-Glutamate + H2O + Nicotinamide adenine dinucleotide phosphate <=> 2-Oxoglutarate + H+ + Nicotinamide adenine dinucleotide phosphate - reduced + Ammonium  (cytosol)
   Genes: WP_014111809.1

Genes: WP_014111757.1, WP_014111809.1, WP_014110944.1

Subsystem: Glutamate metabolism